Organism: Neolewinella marina. Proteins placed by automatic annotation (unreviewed entries).

Sub-pathway: L-histidine from 5-phospho-alpha-D-ribose 1-diphosphate
Step 1 of 9: ATP phosphoribosyltransferase (EC 2.4.2.17). Genes: hisG (CGL56_15635, A0A2G0CC19)
  1-(5-phospho-beta-D-ribosyl)-ATP + diphosphate = 5-phospho-alpha-D-ribose 1-diphosphate + ATP [RHEA:18473]
Step 3 of 9: phosphoribosyl-AMP cyclohydrolase (EC 3.5.4.19); phosphoribosyl-ATP diphosphatase (EC 3.6.1.31). Genes: hisI (CGL56_16490, A0A2G0CBR2)
  1-(5-phospho-beta-D-ribosyl)-5'-AMP + H2O = 1-(5-phospho-beta-D-ribosyl)-5-[(5-phospho-beta-D-ribosylamino)methylideneamino]imidazole-4-carboxamide [RHEA:20049]
  1-(5-phospho-beta-D-ribosyl)-ATP + H2O = 1-(5-phospho-beta-D-ribosyl)-5'-AMP + diphosphate + H(+) [RHEA:22828]
Step 4 of 9: 1-(5-phosphoribosyl)-5-[(5-phosphoribosylamino)methylideneamino]imidazole-4-carboxamide isomerase (EC 5.3.1.16). Genes: hisA (CGL56_10830, A0A2G0CDZ4)
  1-(5-phospho-beta-D-ribosyl)-5-[(5-phospho-beta-D-ribosylamino)methylideneamino]imidazole-4-carboxamide = 5-[(5-phospho-1-deoxy-D-ribulos-1-ylimino)methylamino]-1-(5-phospho-beta-D-ribosyl)imidazole-4-carboxamide [RHEA:15469]
Step 5 of 9: imidazole glycerol-phosphate synthase (EC 4.3.2.10). Genes: hisF (CGL56_16480, A0A2G0CBN5)
  5-[(5-phospho-1-deoxy-D-ribulos-1-ylimino)methylamino]-1-(5-phospho-beta-D-ribosyl)imidazole-4-carboxamide + L-glutamine = D-erythro-1-(imidazol-4-yl)glycerol 3-phosphate + 5-amino-1-(5-phospho-beta-D-ribosyl)imidazole-4-carboxamide + L-glutamate + H(+) [RHEA:24793]
Step 5 of 9: imidazole glycerol-phosphate synthase (EC 4.3.2.10); glutaminase (EC 3.5.1.2). Genes: hisH (CGL56_13240, A0A2G0CCS0)
  5-[(5-phospho-1-deoxy-D-ribulos-1-ylimino)methylamino]-1-(5-phospho-beta-D-ribosyl)imidazole-4-carboxamide + L-glutamine = D-erythro-1-(imidazol-4-yl)glycerol 3-phosphate + 5-amino-1-(5-phospho-beta-D-ribosyl)imidazole-4-carboxamide + L-glutamate + H(+) [RHEA:24793]
  L-glutamine + H2O = L-glutamate + NH4(+) [RHEA:15889]
Step 6 of 9: imidazoleglycerol-phosphate dehydratase (EC 4.2.1.19); histidinol-phosphatase (EC 3.1.3.15). Genes: hisB (CGL56_15655, A0A2G0CC60)
  D-erythro-1-(imidazol-4-yl)glycerol 3-phosphate = 3-(imidazol-4-yl)-2-oxopropyl phosphate + H2O [RHEA:11040]
  L-histidinol phosphate + H2O = L-histidinol + phosphate [RHEA:14465]
Step 7 of 9: histidinol-phosphate transaminase (EC 2.6.1.9). Genes: hisC (CGL56_15650, A0A2G0CC40)
  L-histidinol phosphate + 2-oxoglutarate = 3-(imidazol-4-yl)-2-oxopropyl phosphate + L-glutamate [RHEA:23744]
Step 8 of 9: histidinol-phosphatase (EC 3.1.3.15). Genes: CGL56_12540 (A0A2G0CDG6)
  L-histidinol phosphate + H2O = L-histidinol + phosphate [RHEA:14465]
Step 9 of 9: histidinol dehydrogenase (EC 1.1.1.23). Genes: hisD (CGL56_15640, A0A2G0CC07)
  L-histidinol + 2 NAD(+) + H2O = L-histidine + 2 NADH + 3 H(+) [RHEA:20641]

Pathway: L-histidine biosynthesis (amino-acid biosynthesis) in Neolewinella marina.
